Cofactor and Prosthetic Group Biosynthesis in Kocuria flava HO 9041
Subsystem of EMBL GEMs Kocuria flava HO 9041, a genome-scale metabolic model of Kocuria flava HO 9041. It holds 98 reactions and 96 genes.
The model file names no subsystems; reactions are grouped by the subsystem or pathway that their identifiers have in BiGG, VMH, KEGG or MetaCyc, so a group may be only a fragment of its pathway.

- Chorismate + L-Glutamine => 4-amino-4-deoxychorismate + L-Glutamate in the cytosol. 4-amino-4-deoxychorismate synthase (EC 2.6.1.85), encoded by WP_058857981.1 and WP_083529547.1.
- 4-amino-4-deoxychorismate => 4-Aminobenzoate + H+ + Pyruvate in the cytosol. 4-aminobenzoate synthase (EC 4.1.3.38), encoded by WP_058859582.1.
- 4-Aminobenzoate + 6-hydroxymethyl-dihydropterin pyrophosphate => Dihydropteroate + Diphosphate in the cytosol. Dihydropteroate synthase (EC 2.5.1.15), encoded by WP_083529553.1.
- ATP + Dihydropteroate + L-Glutamate => ADP + 7,8-Dihydrofolate + H+ + Phosphate in the cytosol. Dihydrofolate synthase (EC 6.3.2.17), encoded by WP_058859040.1.
- 7,8-Dihydrofolate + H+ + NADPH <=> NADP+ + 5,6,7,8-Tetrahydrofolate in the cytosol. Dihydrofolate reductase (EC 1.5.1.3), encoded by WP_058859969.1.
- Glyceraldehyde 3-phosphate + H+ + Pyruvate => CO2 + 1-deoxy-D-xylulose 5-phosphate in the cytosol. 1-deoxy-D-xylulose 5-phosphate synthase (EC 2.2.1.7), encoded by WP_058858615.1.
- 1-deoxy-D-xylulose 5-phosphate + H+ + NADPH => 2-C-methyl-D-erythritol 4-phosphate + NADP+ in the cytosol. 1-deoxy-D-xylulose reductoisomerase (EC 1.1.1.267), encoded by WP_083529346.1.
- 2-C-methyl-D-erythritol 4-phosphate + CTP + H+ => 4-(cytidine 5'-diphospho)-2-C-methyl-D-erythritol + Diphosphate in the cytosol. 2-C-methyl-D-erythritol 4-phosphate cytidylyltransferase (EC 2.7.7.60), encoded by WP_058858145.1.
- 4-(cytidine 5'-diphospho)-2-C-methyl-D-erythritol + ATP => 2-phospho-4-(cytidine 5'-diphospho)-2-C-methyl-D-erythritol + ADP + H+ in the cytosol. 4-(cytidine 5'-diphospho)-2-C-methyl-D-erythritol kinase (EC 2.7.1.148), encoded by WP_058859793.1.
- 2-phospho-4-(cytidine 5'-diphospho)-2-C-methyl-D-erythritol => 2-C-methyl-D-erythritol 2,4-cyclodiphosphate + CMP in the cytosol. 2-C-methyl-D-erythritol 2,4-cyclodiphosphate synthase (EC 4.6.1.12), encoded by WP_058858146.1.
- 2-C-methyl-D-erythritol 2,4-cyclodiphosphate + NADH => 1-hydroxy-2-methyl-2-(E)-butenyl 4-diphosphate + H2O + NAD+ in the cytosol. 2C-methyl-D-erythritol 2,4 cyclodiphosphate dehydratase, encoded by WP_058858465.1.
- H+ + 1-hydroxy-2-methyl-2-(E)-butenyl 4-diphosphate + NADH => Dimethylallyl diphosphate + H2O + NAD+ in the cytosol. 1-hydroxy-2-methyl-2-(E)-butenyl 4-diphosphate reductase (dmpp) (EC 1.17.1.2), encoded by WP_058858642.1 or WP_058859954.1.
- Dimethylallyl diphosphate + Isopentenyl diphosphate => Geranyl diphosphate + Diphosphate in the cytosol. Dimethylallyltranstransferase (EC 2.5.1.1), encoded by WP_083529262.1 or WP_083529359.1 or WP_083529604.1.
- Geranyl diphosphate + Isopentenyl diphosphate => Farnesyl diphosphate + Diphosphate in the cytosol. Geranyltranstransferase (EC 2.5.1.10), encoded by WP_058858268.1 or WP_083529359.1 or WP_083529604.1.
- Farnesyl diphosphate + 5 Isopentenyl diphosphate => All-trans-Octaprenyl diphosphate + 5 Diphosphate in the cytosol. Octaprenyl pyrophosphate synthase (EC 2.5.1.90), encoded by WP_083529262.1 or WP_083529604.1.
- 1,4-Dihydroxy-2-naphthoate + All-trans-Octaprenyl diphosphate => 2-Demethylmenaquinone 8 + CO2 + H+ + Diphosphate in the cytosol. 1,4-dihydroxy-2-naphthoate octaprenyltransferase, encoded by WP_058859446.1.
- 2-Demethylmenaquinone 8 + S-Adenosyl-L-methionine => S-Adenosyl-L-homocysteine + H+ + Menaquinone 8 in the cytosol. S-adenosylmethione:2-demethylmenaquinone methyltransferase, encoded by WP_058857989.1 or WP_058859180.1.
- Isopentenyl diphosphate <=> Dimethylallyl diphosphate in the cytosol. Isopentenyl-diphosphate D-isomerase (EC 5.3.3.2), encoded by WP_058857200.1.
- H+ + 1-hydroxy-2-methyl-2-(E)-butenyl 4-diphosphate + NADH => H2O + Isopentenyl diphosphate + NAD+ in the cytosol. 1-hydroxy-2-methyl-2-(E)-butenyl 4-diphosphate reductase (ipdp) (EC 1.17.1.2), encoded by WP_058858642.1 or WP_058859954.1.
- ATP + L-Cysteine + 1-deoxy-D-xylulose 5-phosphate + L-Tyrosine => 4-Methyl-5-(2-phosphoethyl)-thiazole + L-Alanine + AMP + CO2 + H+ + H2O + Diphosphate + 4-Hydroxy-benzyl alcohol in the cytosol. Thiazole phosphate synthesis, encoded by WP_083529158.1 or WP_083529160.1.
- 2-Methyl-4-amino-5-hydroxymethylpyrimidine diphosphate + 4-Methyl-5-(2-phosphoethyl)-thiazole + H+ => Diphosphate + Thiamin monophosphate in the cytosol. Thiamine-phosphate diphosphorylase (EC 2.5.1.3), encoded by WP_058859662.1 or WP_083529430.1.
- ATP + Thiamin monophosphate => ADP + Thiamine diphosphate in the cytosol. Thiamine-phosphate kinase (EC 2.7.4.16), encoded by WP_058859106.1.
- 2-Oxoglutarate + H+ + Thiamine diphosphate => CO2 + Succinate semialdehyde-thiamin diphosphate anion in the cytosol. 2-oxoglutarate decarboxylase (EC 4.1.1.71), encoded by WP_058859432.1.
- Isochorismate + Succinate semialdehyde-thiamin diphosphate anion => 2-Succinyl-6-hydroxy-2,4-cyclohexadiene-1-carboxylate + Pyruvate + Thiamine diphosphate in the cytosol. 2-succinyl-6-hydroxy-2,4-cyclohexadiene 1-carboxylate synthase, encoded by WP_058859432.1.
- 2-Succinyl-6-hydroxy-2,4-cyclohexadiene-1-carboxylate => H2O + O-Succinylbenzoate in the cytosol. O-succinylbenzoate-CoA synthase (EC 4.2.1.113), encoded by WP_058859974.1.
- ATP + CoA + O-Succinylbenzoate => AMP + Diphosphate + O-Succinylbenzoyl-CoA in the cytosol. O-succinylbenzoate-CoA ligase (EC 6.2.1.26), encoded by WP_058857525.1 or WP_083529606.1.
- O-Succinylbenzoyl-CoA => CoA + 1,4-Dihydroxy-2-naphthoate in the cytosol. Naphthoate synthase (EC 4.1.3.36), encoded by WP_058859444.1.
- ATP + L-Glutamate + TRNA (Glu) => AMP + L-Glutamyl-tRNA(Glu) + Diphosphate in the cytosol. Glutamyl-tRNA synthetase (EC 6.1.1.24), encoded by WP_058859436.1.
- L-Glutamyl-tRNA(Glu) + H+ + NADPH => L-Glutamate 1-semialdehyde + NADP+ + TRNA (Glu) in the cytosol. Glutamyl-tRNA reductase (EC 1.2.1.70), encoded by WP_058859242.1.
- L-Glutamate 1-semialdehyde <=> 5-Amino-4-oxopentanoate in the cytosol. Glutamate-1-semialdehyde aminotransferase (EC 5.4.3.8), encoded by WP_058859235.1.
- 2 5-Amino-4-oxopentanoate => H+ + 2 H2O + Porphobilinogen in the cytosol. Porphobilinogen synthase (EC 4.2.1.24), encoded by WP_058859236.1.
- H2O + 4 Porphobilinogen => Hydroxymethylbilane + 4 Ammonium in the cytosol. Hydroxymethylbilane synthase (EC 4.3.1.8), encoded by WP_058859238.1.
- Hydroxymethylbilane => H2O + Uroporphyrinogen III in the cytosol. Uroporphyrinogen-III synthase (EC 4.2.1.75), encoded by WP_058858381.1 or WP_083529596.1.
- 2 S-Adenosyl-L-methionine + Uroporphyrinogen III => 2 S-Adenosyl-L-homocysteine + Dihydrosirohydrochlorin + H+ in the cytosol. Uroporphyrinogen methyltransferase (EC 2.1.1.107), encoded by WP_058858381.1.
- Dihydrosirohydrochlorin + NAD+ => H+ + NADH + Sirohydrochlorin in the cytosol. Sirohydrochlorin dehydrogenase (NAD) (EC 1.3.1.76), encoded by WP_058858381.1.
- Fe2+ + Sirohydrochlorin => 3 H+ + Siroheme in the cytosol. Sirohydrochlorin ferrochelatase (EC 4.99.1.4), encoded by WP_058858381.1.
- Dihydrosirohydrochlorin + NAD+ => H+ + NADH + Sirohydrochlorin 2 in the cytosol. SHCHD3, encoded by WP_058858381.1.
- 4 H+ + Uroporphyrinogen III => 4 CO2 + Coproporphyrinogen III in the cytosol. Uroporphyrinogen decarboxylase (uroporphyrinogen III) (EC 4.1.1.37), encoded by WP_058859241.1.
- Coproporphyrinogen III + 2 H+ + O2 => 2 CO2 + 2 H2O + Protoporphyrinogen IX in the cytosol. Coproporphyrinogen oxidase (O2 required) (EC 1.3.3.3), encoded by WP_058858897.1.
- 1.5 O2 + Protoporphyrinogen IX => 3 H2O + Protoporphyrin in the cytosol. Protoporphyrinogen oxidase (aerobic) (EC 1.3.3.4), encoded by WP_058859170.1 or WP_083529458.1.
- Fe2+ + Protoporphyrin => 2 H+ + Protoheme in the cytosol. Ferrochelatase (EC 4.99.1.1), encoded by WP_058859239.1.
- L-Glutamate + 2-Oxo-3-hydroxy-4-phosphobutanoate <=> 2-Oxoglutarate + O-Phospho-4-hydroxy-L-threonine in the cytosol. O-Phospho-4-hydroxy-L-threonine:2-oxoglutarate aminotransferase (EC 2.6.1.52), encoded by WP_058858191.1.
- H2O + O-Phospho-4-hydroxy-L-threonine => 4-Hydroxy-L-threonine + Phosphate in the cytosol. 4-Hydroxy-L-threonine synthase (EC 4.2.3.1), encoded by WP_058859174.1.
- 4-Hydroxy-L-threonine + ATP => ADP + H+ + O-Phospho-4-hydroxy-L-threonine in the cytosol. 4-Hydroxy-L-threonine kinase (EC 2.7.1), no gene assigned.
- 5-amino-1-(5-phospho-D-ribosyl)imidazole + H2O => 4-Amino-2-methyl-5-phosphomethylpyrimidine + 2 Formate + 4 H+ in the cytosol. 4-amino-2-methyl-5-phosphomethylpyrimidine synthetase, encoded by WP_058858771.1.
- 4-Amino-2-methyl-5-phosphomethylpyrimidine + ATP => 2-Methyl-4-amino-5-hydroxymethylpyrimidine diphosphate + ADP in the cytosol. Phosphomethylpyrimidine kinase (EC 2.7.4.7), encoded by WP_058857210.1 or WP_083529429.1.
- 5-amino-1-(5-phospho-D-ribosyl)imidazole + H2O + NAD+ => 4-Amino-2-methyl-5-phosphomethylpyrimidine + 2 Formate + 3 H+ + NADH in the cytosol. 4-amino-2-methyl-5-phosphomethylpyrimidine synthetase, encoded by WP_058858771.1.
- L-Aspartate + H+ => Beta-Alanine + CO2 in the cytosol. Aspartate 1-decarboxylase (EC 4.1.1.15), encoded by WP_058857869.1 or WP_058859593.1.
- Beta-Alanine + ATP + (R)-Pantoate => AMP + H+ + (R)-Pantothenate + Diphosphate in the cytosol. Pantothenate synthase (EC 6.3.2.1), encoded by WP_058858100.1.
- ATP + (R)-Pantothenate => D-4'-Phosphopantothenate + ADP + H+ in the cytosol. Pantothenate kinase (EC 2.7.1.33), encoded by WP_058859336.1.
- D-4'-Phosphopantothenate + CTP + L-Cysteine => N-((R)-4-Phosphopantothenoyl)-L-cysteine + CMP + H+ + Diphosphate in the cytosol. Phosphopantothenate-cysteine ligase (EC 6.3.2.5), encoded by WP_058858911.1.
- N-((R)-4-Phosphopantothenoyl)-L-cysteine + H+ => CO2 + Pantetheine 4'-phosphate in the cytosol. Phosphopantothenoylcysteine decarboxylase (EC 4.1.1.36), encoded by WP_058858911.1.
- ATP + H+ + Pantetheine 4'-phosphate => Dephospho-CoA + Diphosphate in the cytosol. Pantetheine-phosphate adenylyltransferase (EC 2.7.7.3), encoded by WP_058859100.1.
- ATP + Dephospho-CoA => ADP + CoA + H+ in the cytosol. Dephospho-CoA kinase (EC 2.7.1.24), encoded by WP_058858644.1.
- L-Aspartate + Fumarate => H+ + Iminoaspartate + Succinate in the cytosol. L-aspartate oxidase (EC 1.5.99), encoded by WP_083529185.1.
- Dihydroxyacetone phosphate + Iminoaspartate => 2 H2O + Phosphate + Quinolinate in the cytosol. Quinolinate synthase (EC 2.5.1.72), encoded by WP_058857520.1.
- 2 H+ + 5-Phospho-alpha-D-ribose 1-diphosphate + Quinolinate => CO2 + Nicotinate D-ribonucleotide + Diphosphate in the cytosol. Nicotinate-nucleotide diphosphorylase (carboxylating) (EC 2.4.2.19), encoded by WP_058857521.1.
- D-Ribulose 5-phosphate => 3,4-dihydroxy-2-butanone 4-phosphate + Formate + H+ in the cytosol. 3,4-Dihydroxy-2-butanone-4-phosphate synthase (EC 4.1.99.12), encoded by WP_083529370.1.
- 4-(1-D-Ribitylamino)-5-aminouracil + 3,4-dihydroxy-2-butanone 4-phosphate => 6,7-Dimethyl-8-(1-D-ribityl)lumazine + 2 H2O + Phosphate in the cytosol. Riboflavin synthase (EC 2.5.1.78), encoded by WP_058858628.1 and WP_058858629.1.
- 2 6,7-Dimethyl-8-(1-D-ribityl)lumazine => 4-(1-D-Ribitylamino)-5-aminouracil + Riboflavin in the cytosol. Riboflavin synthase (EC 2.5.1.9), encoded by WP_058858628.1 and WP_058858629.1.
- ATP + Riboflavin => ADP + FMN + H+ in the cytosol. Riboflavin kinase (EC 2.7.1.26), encoded by WP_058858475.1 or WP_058859569.1.
- ATP + FMN + H+ => FAD + Diphosphate in the cytosol. FMN adenylyltransferase (EC 2.7.7.2), encoded by WP_058858475.1.
- FMN + H+ + NADH => Reduced FMN + NAD+ in the cytosol. FMN reductase (EC 1.5.1.42), encoded by WP_058859679.1 or WP_083529518.1.
- FMN + H+ + NADPH => Reduced FMN + NADP+ in the cytosol. FMN reductase (EC 1.5.1.39), encoded by WP_083529518.1.
- D-Erythrose 4-phosphate + H2O + NAD+ <=> 4-Phospho-D-erythronate + 2 H+ + NADH in the cytosol. Erythrose 4-phosphate dehydrogenase (EC 1.2.1.72), no gene assigned.
- 4-Phospho-D-erythronate + NAD+ <=> H+ + NADH + 2-Oxo-3-hydroxy-4-phosphobutanoate in the cytosol. Erythronate 4-phosphate (4per) dehydrogenase (EC 1.1.1.290), no gene assigned.
- FAD + H+ + NADH => FADH2 + NAD+ in the cytosol. FAD reductase (EC 1.5.1.45), encoded by WP_083529269.1.
- ATP + GDP => AMP + H+ + Guanosine 3',5'-bis(diphosphate) in the cytosol. GDP diphosphokinase (EC 2.7.6.5), no gene assigned.
- H2O + Guanosine 3',5'-bis(diphosphate) => GDP + Diphosphate in the cytosol. Guanosine-3',5'-bis(diphosphate) 3'-diphosphatase (EC 3.1.7.2), encoded by WP_083529300.1.
- Oxidized glutathione + H+ + NADPH <=> 2 Reduced glutathione + NADP+ in the cytosol. Glutathione oxidoreductase (EC 1.8.1.7), encoded by WP_058858551.1.
- GTP + H2O => 2-Amino-4-hydroxy-6-(erythro-1,2,3-trihydroxypropyl)dihydropteridine triphosphate + Formate + H+ in the cytosol. GTP cyclohydrolase I (EC 3.5.4.16), encoded by WP_083529286.1.
- 2-Amino-4-hydroxy-6-(erythro-1,2,3-trihydroxypropyl)dihydropteridine triphosphate + H2O => Dihydroneopterin monophosphate + H+ + Diphosphate in the cytosol. Dihydroneopterin triphosphate pyrophosphatase (EC 3.6.1.67), encoded by WP_058857618.1 or WP_058858502.1 or WP_058858527.1 or WP_083529138.1 or WP_083529296.1.
- Dihydroneopterin monophosphate + H2O => Dihydroneopterin + Phosphate in the cytosol. Dihydroneopterin monophosphate dephosphorylase (EC 3.6.1.-), encoded by WP_058857618.1 or WP_058857832.1 or WP_083529138.1.
- Dihydroneopterin <=> 6-hydroxymethyl dihydropterin + Glycolaldehyde in the cytosol. Dihydroneopterin aldolase reversible (EC 4.1.2.25), encoded by WP_083529287.1.
- 6-hydroxymethyl dihydropterin + ATP => 6-hydroxymethyl-dihydropterin pyrophosphate + AMP + H+ in the cytosol. 6-hydroxymethyl-dihydropterin pyrophosphokinase (EC 2.7.6.3), encoded by WP_058858097.1.
- GTP + 3 H2O => 2,5-Diamino-6-(ribosylamino)-4-(3H)-pyrimidinone 5'-phosphate + Formate + 2 H+ + Diphosphate in the cytosol. GTP cyclohydrolase II (25drapp) (EC 3.5.4.25), encoded by WP_083529370.1.
- 2,5-Diamino-6-(ribosylamino)-4-(3H)-pyrimidinone 5'-phosphate + H+ + H2O => 5-Amino-6-(5'-phosphoribosylamino)uracil + Ammonium in the cytosol. Diaminohydroxyphosphoribosylaminopryrimidine deaminase (25drapp) (EC 3.5.4.26), encoded by WP_058857927.1 or WP_058858627.1.
- 5-Amino-6-(5'-phosphoribosylamino)uracil + H+ + NADPH => 5-Amino-6-(5'-phosphoribitylamino)uracil + NADP+ in the cytosol. 5-amino-6-(5-phosphoribosylamino)uracil reductase (EC 1.1.1.193), encoded by WP_058857927.1.
- 5-Amino-6-(5'-phosphoribitylamino)uracil + H2O => 4-(1-D-Ribitylamino)-5-aminouracil + Phosphate in the cytosol. Pyrimidine phosphatase (EC 3.1.3.-), no gene assigned.
- ATP + GTP => AMP + Guanosine 3'-diphosphate 5'-triphosphate + H+ in the cytosol. GTP diphosphokinase (EC 2.7.6.5), encoded by WP_058858941.1.
- Guanosine 3'-diphosphate 5'-triphosphate + H2O => GTP + Diphosphate in the cytosol. Guanosine 3'-diphosphate 5'-triphosphate 3'-diphosphatase (EC 3.1.7.2), encoded by WP_083529300.1.
- 4-Amino-5-hydroxymethyl-2-methylpyrimidine + ATP => 4-Amino-2-methyl-5-phosphomethylpyrimidine + ADP + H+ in the cytosol. Hydroxymethylpyrimidine kinase (ATP) (EC 2.7.1.49), encoded by WP_058857210.1 or WP_083529429.1.
- Chorismate <=> Isochorismate in the cytosol. Isochorismate synthase (EC 5.4.4.2), encoded by WP_058859427.1.
- H2O + Isochorismate => 2,3-Dihydro-2,3-dihydroxybenzoate + Pyruvate in the cytosol. Isochorismatase (EC 3.3.2.1), encoded by WP_058857378.1.
- 2,3-Dihydro-2,3-dihydroxybenzoate + NAD+ <=> 2,3-Dihydroxybenzoate + H+ + NADH in the cytosol. 2,3-dihydro-2,3-dihydroxybenzoate dehydrogenase (EC 1.3.1.28), encoded by WP_058857924.1 or WP_058858155.1.
- 2,3-Dihydroxybenzoate + ATP + H+ => (2,3-Dihydroxybenzoyl)adenylate + Diphosphate in the cytosol. 2,3-dihydroxybenzoate adenylate synthase (EC 2.7.7.58), no gene assigned.
- 3 (2,3-Dihydroxybenzoyl)adenylate + 3 L-seryl-AMP => 6 AMP + Enterochelin + 9 H+ in the cytosol. Enterochelin synthase, no gene assigned.
- 3-Methyl-2-oxobutanoate + H2O + 5,10-Methylenetetrahydrofolate => 2-Dehydropantoate + 5,6,7,8-Tetrahydrofolate in the cytosol. 3-methyl-2-oxobutanoate hydroxymethyltransferase (EC 2.1.2.11), encoded by WP_058858580.1.
- 2-Dehydropantoate + H+ + NADPH => NADP+ + (R)-Pantoate in the cytosol. 2-dehydropantoate 2-reductase (EC 1.1.1.169), encoded by WP_058858985.1 or WP_058859133.1.
- H2O + NAD+ => AMP + 2 H+ + NMN in the cytosol. NAD diphosphatase (EC 3.6.1.9), encoded by WP_058858428.1 or WP_083529454.1.
- H2O + NMN => H+ + Nicotinamide + Alpha-D-Ribose 5-phosphate in the cytosol. NMN nucleosidase (EC 3.2.2.14), no gene assigned.
- H2O + Nicotinamide => Nicotinate + Ammonium in the cytosol. Nicotinamidase (EC 3.5.1.19), encoded by WP_058857378.1 or WP_058859153.1.
- ATP + NAD+ => ADP + H+ + NADP+ in the cytosol. NAD kinase (EC 2.7.1.23), encoded by WP_058858525.1.
- ATP + Deamino-NAD+ + Ammonium => AMP + H+ + NAD+ + Diphosphate in the cytosol. NAD synthase (nh3) (EC 6.3.1.5), encoded by WP_058857337.1.
- ATP + N Ribosylnicotinamide C11H15N2O5 => ADP + H+ + NMN in the cytosol. Ribosylnicotinamide kinase (EC 2.7.1.22), encoded by WP_083529537.1.
- ATP + H+ + L-Serine <=> Diphosphate + L-seryl-AMP in the cytosol. (L-seryl)adenylate synthase, encoded by WP_083529333.1.
- H2O + Pyridoxine 5'-phosphate => Phosphate + Pyridoxine in the cytosol. Pyridoxine 5-phosphate phosphatase (EC 3.1.3.74), encoded by WP_058859758.1.
- ATP + Pyridoxine => ADP + H+ + Pyridoxine 5'-phosphate in the cytosol. Pyridoxine kinase (EC 2.7.1.35), no gene assigned.

Genes: WP_058859174.1, WP_058859582.1, WP_058857981.1, WP_083529547.1, WP_058857989.1, WP_058859180.1, WP_058858771.1, WP_058857927.1, WP_058857869.1, WP_058859593.1, WP_083529185.1, WP_058859793.1, WP_058858897.1, WP_083529370.1, WP_058857924.1, WP_058858155.1, WP_058859969.1, WP_058859040.1, WP_058859446.1, WP_083529287.1, WP_058858627.1, WP_083529553.1, WP_083529262.1, WP_083529359.1, WP_083529604.1, WP_058858642.1, WP_058859954.1, WP_058857618.1, WP_058857832.1, WP_083529138.1, WP_058858502.1, WP_058858527.1, WP_083529296.1, WP_058858644.1, WP_058858985.1, WP_058859133.1, WP_083529346.1, WP_058858615.1, WP_083529269.1, WP_058859239.1, WP_058858475.1, WP_058859679.1, WP_083529518.1, WP_058859235.1, WP_083529300.1, WP_058859242.1, WP_058859436.1, WP_058858268.1, WP_058858551.1, WP_083529286.1, WP_058858941.1, WP_058859238.1, WP_058857210.1, WP_083529429.1, WP_058858097.1, WP_058859427.1, WP_058857378.1, WP_058857200.1, WP_058858465.1, WP_058858146.1, WP_058858145.1, WP_058858580.1, WP_058858428.1, WP_083529454.1, WP_058858525.1, WP_058857337.1, WP_058859153.1, WP_058857521.1, WP_058859444.1, WP_058858191.1, WP_058859432.1, WP_058858100.1, WP_058859758.1, WP_058859336.1, WP_058859236.1, WP_058858911.1, WP_058859170.1, WP_083529458.1, WP_058859100.1, WP_058857520.1, WP_058859569.1, WP_058858628.1, WP_058858629.1, WP_083529537.1, WP_083529333.1, WP_058858381.1, WP_058857525.1, WP_083529606.1, WP_058859974.1, WP_083529158.1, WP_083529160.1, WP_058859106.1, WP_058859662.1, WP_083529430.1, WP_083529596.1, WP_058859241.1